AMP biosynthesis via de novo pathway in Allofranklinella schreckenbergeri

Class: Purine metabolism. Proteins placed by automatic annotation (unreviewed entries).

Sub-pathway: AMP from IMP
Step 1 of 2: adenylosuccinate synthase (EC 6.3.4.4). Genes: purA (EBQ25_10505, A0A3M6Q0N6)
  IMP + L-aspartate + GTP = N(6)-(1,2-dicarboxyethyl)-AMP + GDP + phosphate + 2 H(+) [RHEA:15753]
Step 2 of 2: adenylosuccinate lyase (EC 4.3.2.2). Genes: EBQ25_07045 (A0A3M6Q9M1)
  (2S)-2-[5-amino-1-(5-phospho-beta-D-ribosyl)imidazole-4-carboxamido]succinate = 5-amino-1-(5-phospho-beta-D-ribosyl)imidazole-4-carboxamide + fumarate [RHEA:23920]
  N(6)-(1,2-dicarboxyethyl)-AMP = fumarate + AMP [RHEA:16853]
